Organism: Malus domestica
Source: MapMan bin assignment (PLAZA 5.0)

Genes assigned to this bin (1):
- MD04G1078900

MapMan bin: DNA damage response > photoreactivation > class II photolyase (PHR1)
Identifier: 14.9.2
Parent bin: DNA damage response > photoreactivation
